Pathway: Lysine biosynthesis - Sodalis endosymbiont of Henestaris halophilus
KEGG pathway seny00300
Organism: Sodalis endosymbiont of Henestaris halophilus (Prokaryotes > Bacteria > Enterobacteria > Sodalis)
Genes are placed on KEGG's reference pathway by orthology. The organism may not use every step.
Only part of this genome's gene assignments is listed here.
Class: Metabolism > Amino acid metabolism

[Lysine biosynthesis, succinyl-DAP pathway, aspartate => lysine (module M00016, partly present)]
1) L-Aspartate => 4-Phospho-L-aspartate. ATP + L-Aspartate <=> ADP + 4-Phospho-L-aspartate (R00480, EC 2.7.2.4). Catalysed by bifunctional aspartokinase / homoserine dehydrogenase 1: thrA (HBA_0310).
2) 4-Phospho-L-aspartate => L-Aspartate 4-semialdehyde. L-Aspartate 4-semialdehyde + Orthophosphate + NADP+ <=> 4-Phospho-L-aspartate + NADPH + H+ (R02291, EC 1.2.1.11). Catalysed by aspartate-semialdehyde dehydrogenase: asd (HBA_0121).
3) L-Aspartate 4-semialdehyde => (2S,4S)-4-Hydroxy-2,3,4,5-tetrahydrodipicolinate. L-Aspartate 4-semialdehyde + Pyruvate <=> (2S,4S)-4-Hydroxy-2,3,4,5-tetrahydrodipicolinate + H2O (R10147, EC 4.3.3.7). Catalysed by 4-hydroxy-tetrahydrodipicolinate synthase: dapA (HBA_0862).
4) (2S,4S)-4-Hydroxy-2,3,4,5-tetrahydrodipicolinate => 2,3,4,5-Tetrahydrodipicolinate. 2,3,4,5-Tetrahydrodipicolinate + NAD+ + H2O <=> (2S,4S)-4-Hydroxy-2,3,4,5-tetrahydrodipicolinate + NADH + H+ (R04198, EC 1.17.1.8). Catalysed by 4-hydroxy-tetrahydrodipicolinate reductase: dapB (HBA_0296). Alternatively: 2,3,4,5-Tetrahydrodipicolinate + NADP+ + H2O <=> (2S,4S)-4-Hydroxy-2,3,4,5-tetrahydrodipicolinate + NADPH + H+ (R04199, EC 1.17.1.8). Catalysed by 4-hydroxy-tetrahydrodipicolinate reductase: dapB.
5) 2,3,4,5-Tetrahydrodipicolinate => N-Succinyl-2-L-amino-6-oxoheptanedioate. Succinyl-CoA + 2,3,4,5-Tetrahydrodipicolinate + H2O <=> CoA + N-Succinyl-2-L-amino-6-oxoheptanedioate (R04365, EC 2.3.1.117). Catalysed by 2,3,4,5-tetrahydropyridine-2,6-dicarboxylate N-succinyltransferase: dapD (HBA_0025).
6) N-Succinyl-2-L-amino-6-oxoheptanedioate <=> N-Succinyl-LL-2,6-diaminoheptanedioate. Reaction R04475.
7) N-Succinyl-LL-2,6-diaminoheptanedioate => LL-2,6-Diaminoheptanedioate. N-Succinyl-LL-2,6-diaminoheptanedioate + H2O <=> Succinate + LL-2,6-Diaminoheptanedioate (R02734, EC 3.5.1.18). Catalysed by succinyl-diaminopimelate desuccinylase: dapE (HBA_0943).
8) LL-2,6-Diaminoheptanedioate <=> meso-2,6-Diaminoheptanedioate (R02735, EC 5.1.1.7). Catalysed by diaminopimelate epimerase: dapF (HBA_0198).
9) meso-2,6-Diaminoheptanedioate => L-Lysine. meso-2,6-Diaminoheptanedioate <=> L-Lysine + CO2 (R00451, EC 4.1.1.20). Catalysed by diaminopimelate decarboxylase: lysA (HBA_0009).

[Further reactions]
* meso-2,6-Diaminoheptanedioate => UDP-N-acetylmuramoyl-L-alanyl-gamma-D-glutamyl-meso-2,6-diaminopimelate. ATP + UDP-N-acetylmuramoyl-L-alanyl-D-glutamate + meso-2,6-Diaminoheptanedioate <=> ADP + Orthophosphate + UDP-N-acetylmuramoyl-L-alanyl-gamma-D-glutamyl-meso-2,6-diaminopimelate (R02788, EC 6.3.2.13). Catalysed by UDP-N-acetylmuramoyl-L-alanyl-D-glutamate--2,6-diaminopimelate ligase: murE (HBA_0754).
* UDP-N-acetylmuramoyl-L-alanyl-gamma-D-glutamyl-meso-2,6-diaminopimelate => UDP-N-acetylmuramoyl-L-alanyl-D-glutamyl-6-carboxy-L-lysyl-D-alanyl-D-alanine. ATP + UDP-N-acetylmuramoyl-L-alanyl-gamma-D-glutamyl-meso-2,6-diaminopimelate + D-Alanyl-D-alanine <=> ADP + Orthophosphate + UDP-N-acetylmuramoyl-L-alanyl-D-glutamyl-6-carboxy-L-lysyl-D-alanyl-D-alanine (R04617, EC 6.3.2.10). Catalysed by UDP-N-acetylmuramoyl-tripeptide--D-alanyl-D-alanine ligase: murF (HBA_0755).
* L-Homoserine <=> L-Aspartate 4-semialdehyde. L-Homoserine + NAD+ <=> L-Aspartate 4-semialdehyde + NADH + H+ (R01773, EC 1.1.1.3). Catalysed by bifunctional aspartokinase / homoserine dehydrogenase 1: thrA.
* L-Homoserine <=> L-Aspartate 4-semialdehyde. L-Homoserine + NADP+ <=> L-Aspartate 4-semialdehyde + NADPH + H+ (R01775, EC 1.1.1.3). Catalysed by bifunctional aspartokinase / homoserine dehydrogenase 1: thrA.
